Membrane Lipid Metabolism in Mycobacterium doricum DSM 44339
Subsystem of EMBL GEMs Mycobacterium doricum DSM 44339, a genome-scale metabolic model of Mycobacterium doricum DSM 44339. It holds 37 reactions and 23 genes.
The model file names no subsystems; reactions are grouped by the subsystem or pathway that their identifiers have in BiGG, VMH, KEGG or MetaCyc, so a group may be only a fragment of its pathway.

reaction | equation | compartment | EC | gene rule | PMID
Acetyl-CoA acyltransferase (hexadecanoyl-CoA), (r) | 3-Oxooctadecanoyl-CoA + Coenzyme A <=> Acetyl-CoA + Palmitoyl-CoA (n-C16:0CoA) | cytosol | - | WP_085189079.1 or WP_085191763.1 or WP_099050300.1 | -
Acetyl-CoA C-acetyltransferase | 2 Acetyl-CoA <=> Acetoacetyl-CoA + Coenzyme A | cytosol | 2.3.1.9 | WP_085187345.1 or WP_085189079.1 or WP_085190556.1 or WP_085191763.1 or WP_085192763.1 or WP_099050300.1 | -
3-ketoacyl-CoA thiolase | Acetoacetyl-CoA + Coenzyme A => 2 Acetyl-CoA | cytosol | 2.3.1.9 | WP_085191763.1 or WP_099050300.1 | -
Acetyl-CoA C-acyltransferase (butanoyl-CoA) (r) | Acetyl-CoA + Butanoyl-CoA <=> 3-Oxohexanoyl-CoA + Coenzyme A | cytosol | 2.3.1.9 | WP_085189079.1 or WP_085191763.1 or WP_085192763.1 or WP_099050300.1 | -
Acetyl-CoA C-acyltransferase (hexanoyl-CoA) (r) | Acetyl-CoA + Hexanoyl-CoA (n-C6:0CoA) <=> 3-Oxooctanoyl-CoA + Coenzyme A | cytosol | 2.3.1.9 | WP_085189079.1 or WP_085191763.1 or WP_085192763.1 or WP_099050300.1 | -
Acetyl-CoA C-acyltransferase (octanoyl-CoA) (r) | Acetyl-CoA + Octanoyl-CoA (n-C8:0CoA) <=> 3-Oxodecanoyl-CoA + Coenzyme A | cytosol | 2.3.1.9 | WP_085189079.1 or WP_085191763.1 or WP_085192763.1 or WP_099050300.1 | -
Acetyl-CoA C-acyltransferase (dodecanoyl-CoA) (r) | Acetyl-CoA + Dodecanoyl-CoA (n-C12:0CoA) <=> 3-Oxotetradecanoyl-CoA + Coenzyme A | cytosol | 2.3.1.9 | WP_085189079.1 or WP_085191763.1 or WP_085192763.1 or WP_099050300.1 | -
Acetyl-CoA C-acyltransferase (tetradecanoyl-CoA) (r) | Acetyl-CoA + Tetradecanoyl-CoA (n-C14:0CoA) <=> 3-Oxohexadecanoyl-CoA + Coenzyme A | cytosol | 2.3.1.9 | WP_085189079.1 or WP_085191763.1 or WP_085192763.1 or WP_099050300.1 | -
Acetyl-CoA carboxylase | Acetyl-CoA + ATP + Bicarbonate => ADP + H+ + Malonyl-CoA + Phosphate | cytosol | 6.4.1.2 | (WP_085188757.1 and WP_085190300.1) or (WP_085190179.1 and WP_085190181.1) or (WP_085190179.1 and WP_085192613.1) | -
Malonyl-CoA-ACP transacylase | Acyl carrier protein + Malonyl-CoA <=> Coenzyme A + Malonyl-[acyl-carrier protein] | cytosol | 2.3.1.86 | WP_085191371.1 | -
Acyl-CoA dehydrogenase (hexadecanoyl-CoA) | Flavin adenine dinucleotide oxidized + Palmitoyl-CoA (n-C16:0CoA) <=> Flavin adenine dinucleotide reduced + Trans-Hexadec-2-enoyl-CoA | cytosol | 1.3.99.3 | WP_085189077.1 or WP_085189083.1 or WP_085190567.1 or WP_085190569.1 or WP_085192002.1 or WP_085192708.1 | -
3-cis-2-trans-enoyl-CoA isomerase | Hexadecenoyl-CoA (n-C16:1CoA) <=> Trans-Hexadec-2-enoyl-CoA | cytosol | 5.3.3.8 | WP_085190511.1 or WP_085192429.1 | -
3-hydroxyacyl-CoA dehydratase (3-hydroxyhexadecanoyl-CoA) | (S)-3-Hydroxyhexadecanoyl-CoA <=> H2O + Trans-Hexadec-2-enoyl-CoA | cytosol | 4.2.1.74 | WP_085190511.1 or WP_085192429.1 or WP_085192760.1 | -
Acyl-CoA dehydrogenase (butanoyl-CoA) | Butanoyl-CoA + Flavin adenine dinucleotide oxidized <=> Crotonoyl-CoA + Flavin adenine dinucleotide reduced | cytosol | 1.3.99.3 | WP_085187462.1 or WP_085189077.1 or WP_085189083.1 or WP_085190567.1 or WP_085190569.1 or WP_085192002.1 or WP_085192708.1 | -
3-hydroxyacyl-CoA dehydratase (3-hydroxybutanoyl-CoA) | (S)-3-Hydroxybutanoyl-CoA <=> Crotonoyl-CoA + H2O | cytosol | 4.2.1.55 | WP_085190511.1 or WP_085192429.1 or WP_085192760.1 | -
Acyl-CoA dehydrogenase (hexanoyl-CoA) | Flavin adenine dinucleotide oxidized + Hexanoyl-CoA (n-C6:0CoA) <=> Flavin adenine dinucleotide reduced + Trans-Hex-2-enoyl-CoA | cytosol | 1.3.99.3 | WP_085187462.1 or WP_085189077.1 or WP_085189083.1 or WP_085190567.1 or WP_085190569.1 or WP_085192002.1 or WP_085192708.1 | -
3-hydroxyacyl-CoA dehydratase (3-hydroxyhexanoyl-CoA) | (S)-3-Hydroxyhexanoyl-CoA <=> H2O + Trans-Hex-2-enoyl-CoA | cytosol | 4.2.1.74 | WP_085190511.1 or WP_085192429.1 or WP_085192760.1 | -
Acyl-CoA dehydrogenase (octanoyl-CoA) | Flavin adenine dinucleotide oxidized + Octanoyl-CoA (n-C8:0CoA) <=> Flavin adenine dinucleotide reduced + Trans-Oct-2-enoyl-CoA | cytosol | 1.3.99.3 | WP_085189077.1 or WP_085189083.1 or WP_085190567.1 or WP_085190569.1 or WP_085192002.1 or WP_085192708.1 | -
3-hydroxyacyl-CoA dehydratase (3-hydroxyoctanoyl-CoA) | (S)-3-Hydroxyoctanoyl-CoA <=> H2O + Trans-Oct-2-enoyl-CoA | cytosol | 4.2.1.74 | WP_085190511.1 or WP_085192429.1 or WP_085192760.1 | -
Acyl-CoA dehydrogenase (dodecanoyl-CoA) | Dodecanoyl-CoA (n-C12:0CoA) + Flavin adenine dinucleotide oxidized => Trans-Dodec-2-enoyl-CoA + Flavin adenine dinucleotide reduced | cytosol | 1.3.99.3 | WP_085189077.1 or WP_085189083.1 or WP_085190567.1 or WP_085190569.1 or WP_085192002.1 or WP_085192708.1 | -
3-hydroxyacyl-CoA dehydratase (3-hydroxydodecanoyl-CoA) | (S)-3-Hydroxydodecanoyl-CoA <=> Trans-Dodec-2-enoyl-CoA + H2O | cytosol | 4.2.1.74 | WP_085190511.1 or WP_085192429.1 or WP_085192760.1 | -
Acyl-CoA dehydrogenase (tetradecanoyl-CoA) | Flavin adenine dinucleotide oxidized + Tetradecanoyl-CoA (n-C14:0CoA) <=> Flavin adenine dinucleotide reduced + Trans-Tetradec-2-enoyl-CoA | cytosol | 1.3.99.3 | WP_085189077.1 or WP_085189083.1 or WP_085190567.1 or WP_085190569.1 or WP_085192002.1 or WP_085192708.1 | -
3-cis-2-trans-enoyl-CoA isomerase | Tetradecenoyl-CoA (n-C14:1CoA) <=> Trans-Tetradec-2-enoyl-CoA | cytosol | 5.3.3.8 | WP_085190511.1 or WP_085192429.1 | -
3-hydroxyacyl-CoA dehydratase (3-hydroxytetradecanoyl-CoA) | (S)-3-Hydroxytetradecanoyl-CoA <=> H2O + Trans-Tetradec-2-enoyl-CoA | cytosol | 4.2.1.74 | WP_085190511.1 or WP_085192429.1 or WP_085192760.1 | -
Acyl-CoA dehydrogenase (octadecanoyl-CoA) | Flavin adenine dinucleotide oxidized + Stearoyl-CoA (n-C18:0CoA) <=> Flavin adenine dinucleotide reduced + Trans-Octadec-2-enoyl-CoA | cytosol | - | WP_085189077.1 or WP_085189083.1 or WP_085190567.1 or WP_085190569.1 or WP_085192002.1 or WP_085192708.1 | -
3-cis-2-trans-enoyl-CoA isomerase | Octadecenoyl-CoA (n-C18:1CoA) <=> Trans-Octadec-2-enoyl-CoA | cytosol | 5.3.3.8 | WP_085190511.1 or WP_085192429.1 | -
3-hydroxyacyl-CoA dehydratase (3-hydroxyoctadecanoyl-CoA) | (S)-3-Hydroxyoctadecanoyl-CoA <=> H2O + Trans-Octadec-2-enoyl-CoA | cytosol | 4.2.1.134 | WP_085190511.1 or WP_085192429.1 | -
3-hydroxyacyl-CoA dehydratase (3-hydroxydecanoyl-CoA) | (S)-3-Hydroxydecanoyl-CoA <=> Trans-Dec-2-enoyl-CoA + H2O | cytosol | 4.2.1.74 | WP_085190511.1 or WP_085192429.1 or WP_085192760.1 | -
Acyl-CoA dehydrogenase (decanoyl-CoA) | Decanoyl-CoA (n-C10:0CoA) + Flavin adenine dinucleotide oxidized <=> Trans-Dec-2-enoyl-CoA + Flavin adenine dinucleotide reduced | cytosol | 1.3.99.3 | WP_085189077.1 or WP_085189083.1 or WP_085190567.1 or WP_085190569.1 or WP_085192002.1 or WP_085192708.1 | -
3-hydroxyacyl-CoA dehydrogenase (acetoacetyl-CoA) | (S)-3-Hydroxybutanoyl-CoA + Nicotinamide adenine dinucleotide => Acetoacetyl-CoA + H+ + Nicotinamide adenine dinucleotide - reduced | cytosol | 1.1.1.35 | WP_085191778.1 | -
3-hydroxyacyl-CoA dehydrogenase (3-oxohexanoyl-CoA) | (S)-3-Hydroxyhexanoyl-CoA + Nicotinamide adenine dinucleotide => 3-Oxohexanoyl-CoA + H+ + Nicotinamide adenine dinucleotide - reduced | cytosol | 1.1.1.35 | WP_085191778.1 | -
3-hydroxyacyl-CoA dehydrogenase (3-oxooctanoyl-CoA) | (S)-3-Hydroxyoctanoyl-CoA + Nicotinamide adenine dinucleotide => 3-Oxooctanoyl-CoA + H+ + Nicotinamide adenine dinucleotide - reduced | cytosol | 1.1.1.35 | WP_085191778.1 | -
3-hydroxyacyl-CoA dehydrogenase (3-oxodecanoyl-CoA) | (S)-3-Hydroxydecanoyl-CoA + Nicotinamide adenine dinucleotide => 3-Oxodecanoyl-CoA + H+ + Nicotinamide adenine dinucleotide - reduced | cytosol | 1.1.1.35 | WP_085191778.1 | -
3-hydroxyacyl-CoA dehydrogenase (3-oxododecanoyl-CoA) | (S)-3-Hydroxydodecanoyl-CoA + Nicotinamide adenine dinucleotide => 3-Oxododecanoyl-CoA + H+ + Nicotinamide adenine dinucleotide - reduced | cytosol | 1.1.1.35 | WP_085191778.1 | -
Acetyl-CoA C-acyltransferase (decanoyl-CoA) (r) | 3-Oxododecanoyl-CoA + Coenzyme A => Acetyl-CoA + Decanoyl-CoA (n-C10:0CoA) | cytosol | 2.3.1.9 | WP_085189079.1 or WP_085191763.1 or WP_085192763.1 or WP_099050300.1 | -
3-hydroxyacyl-CoA dehydrogenase (3-oxotetradecanoyl-CoA) | (S)-3-Hydroxytetradecanoyl-CoA + Nicotinamide adenine dinucleotide => 3-Oxotetradecanoyl-CoA + H+ + Nicotinamide adenine dinucleotide - reduced | cytosol | 1.1.1.35 | WP_085191778.1 | -
3-hydroxyacyl-CoA dehydrogenase (3-oxohexadecanoyl-CoA) | (S)-3-Hydroxyhexadecanoyl-CoA + Nicotinamide adenine dinucleotide => 3-Oxohexadecanoyl-CoA + H+ + Nicotinamide adenine dinucleotide - reduced | cytosol | 1.1.1.35 | WP_085191778.1 | -